Pentose phosphate pathway in Piloderma croceum F 1598

Class: Carbohydrate degradation. Proteins placed by automatic annotation (unreviewed entries).

Sub-pathway: D-ribose 5-phosphate from D-ribulose 5-phosphate (non-oxidative stage)
Step 1 of 1: ribose-5-phosphate isomerase (EC 5.3.1.6). Genes: PILCRDRAFT_822618 (A0A0C3FJQ0)
  aldehydo-D-ribose 5-phosphate = D-ribulose 5-phosphate [RHEA:14657]

Sub-pathway: D-glyceraldehyde 3-phosphate and beta-D-fructose 6-phosphate from D-ribose 5-phosphate and D-xylulose 5-phosphate (non-oxidative stage)
Step 2 of 3: transaldolase (EC 2.2.1.2). Genes: PILCRDRAFT_821694 (A0A0C3B4V5)
  D-sedoheptulose 7-phosphate + D-glyceraldehyde 3-phosphate = D-erythrose 4-phosphate + beta-D-fructose 6-phosphate [RHEA:17053]

Sub-pathway: D-ribulose 5-phosphate from D-glucose 6-phosphate (oxidative stage)
Step 1 of 3: glucose-6-phosphate dehydrogenase (NADP(+)) (EC 1.1.1.49); glucose-6-phosphate dehydrogenase [NAD(P)(+)] (EC 1.1.1.363). Genes: PILCRDRAFT_811308 (A0A0C3G3F9)
  D-glucose 6-phosphate + NADP(+) = 6-phospho-D-glucono-1,5-lactone + NADPH + H(+) [RHEA:15841]
Step 2 of 3: 6-phosphogluconolactonase (EC 3.1.1.31). Genes: PILCRDRAFT_6212 (A0A0C3FY12)
  6-phospho-D-glucono-1,5-lactone + H2O = 6-phospho-D-gluconate + H(+) [RHEA:12556]
Step 3 of 3: phosphogluconate dehydrogenase (NADP(+)-dependent, decarboxylating) (EC 1.1.1.44). Genes: PILCRDRAFT_818176 (A0A0C3C4Q9)
  6-phospho-D-gluconate + NADP(+) = D-ribulose 5-phosphate + CO2 + NADPH [RHEA:10116]

Sub-pathway: D-xylulose 5-phosphate from D-ribulose 5-phosphate (non-oxidative stage)
Step 1 of 1: ribulose-phosphate 3-epimerase (EC 5.1.3.1). Genes: PILCRDRAFT_827287 (A0A0C3F641)
  D-ribulose 5-phosphate = D-xylulose 5-phosphate [RHEA:13677]
